# Phenylalanine, tyrosine and tryptophan biosynthesis - Corynebacterium camporealensis
KEGG pathway ccj00400
Organism: Corynebacterium camporealensis (Prokaryotes > Bacteria > Actinomycetota > Corynebacterium)
Derived from the reference map by orthology, which does not show that the pathway is active here.
Class: Metabolism > Amino acid metabolism

## Tryptophan biosynthesis, chorismate => tryptophan (module M00023, complete in this genome)
Step 1: Chorismate => Anthranilate. Chorismate + Ammonia <=> Anthranilate + Pyruvate + H2O (R00985, EC 4.1.3.27). Catalysed by anthranilate synthase component I: trpE (UL81_11425); anthranilate synthase component II: trpG (UL81_11430). Alternatively: Chorismate + L-Glutamine <=> Anthranilate + Pyruvate + L-Glutamate (R00986, EC 4.1.3.27). Catalysed by anthranilate synthase component I: trpE; anthranilate synthase component II: trpG.
Step 2: Anthranilate <=> N-(5-Phospho-D-ribosyl)anthranilate. N-(5-Phospho-D-ribosyl)anthranilate + Diphosphate <=> Anthranilate + 5-Phospho-alpha-D-ribose 1-diphosphate (R01073, EC 2.4.2.18). Catalysed by anthranilate phosphoribosyltransferase: trpD (UL81_11435).
Step 3: N-(5-Phospho-D-ribosyl)anthranilate <=> 1-(2-Carboxyphenylamino)-1-deoxy-D-ribulose 5-phosphate (R03509, EC 5.3.1.24). Catalysed by indole-3-glycerol phosphate synthase / phosphoribosylanthranilate isomerase: trpC (UL81_11440); phosphoribosyl isomerase A: hisA (UL81_07580).
Step 4: 1-(2-Carboxyphenylamino)-1-deoxy-D-ribulose 5-phosphate <=> Indoleglycerol phosphate. 1-(2-Carboxyphenylamino)-1-deoxy-D-ribulose 5-phosphate <=> Indoleglycerol phosphate + CO2 + H2O (R03508, EC 4.1.1.48). Catalysed by indole-3-glycerol phosphate synthase: trpC2 (UL81_07555); indole-3-glycerol phosphate synthase / phosphoribosylanthranilate isomerase: trpC.
Step 5: Indoleglycerol phosphate <=> L-Tryptophan. L-Serine + Indoleglycerol phosphate <=> L-Tryptophan + D-Glyceraldehyde 3-phosphate + H2O (R02722, EC 4.2.1.20). Catalysed by tryptophan synthase alpha chain: trpA (UL81_11450); tryptophan synthase beta chain: trpB2 (UL81_02895), trpB (UL81_11445).

## Shikimate pathway, phosphoenolpyruvate + erythrose-4P => chorismate (module M00022, partly present)
Step 1: Phosphoenolpyruvate + D-Erythrose 4-phosphate => 2-Dehydro-3-deoxy-D-arabino-heptonate 7-phosphate. Phosphoenolpyruvate + D-Erythrose 4-phosphate + H2O <=> 2-Dehydro-3-deoxy-D-arabino-heptonate 7-phosphate + Orthophosphate (R01826, EC 2.5.1.54). Catalysed by 3-deoxy-7-phosphoheptulonate synthase: aroG (UL81_07905).
Step 2: 2-Dehydro-3-deoxy-D-arabino-heptonate 7-phosphate => 3-Dehydroquinate. 2-Dehydro-3-deoxy-D-arabino-heptonate 7-phosphate <=> 3-Dehydroquinate + Orthophosphate (R03083, EC 4.2.3.4). Catalysed by 3-dehydroquinate synthase: aroB (UL81_06460).
Step 3: 3-Dehydroquinate <=> 3-Dehydroshikimate. 3-Dehydroquinate <=> 3-Dehydroshikimate + H2O (R03084, EC 4.2.1.10). Catalysed by 3-dehydroquinate dehydratase II: aroQ2 (UL81_06455).
Step 4: 3-Dehydroshikimate <=> Shikimate. Reaction R02413. No gene is listed for this step.
Step 5: Shikimate => Shikimate 3-phosphate. ATP + Shikimate <=> ADP + Shikimate 3-phosphate (R02412, EC 2.7.1.71). Catalysed by shikimate kinase: aroK (UL81_06465).
Step 6: Shikimate 3-phosphate <=> 5-O-(1-Carboxyvinyl)-3-phosphoshikimate. Phosphoenolpyruvate + Shikimate 3-phosphate <=> Orthophosphate + 5-O-(1-Carboxyvinyl)-3-phosphoshikimate (R03460, EC 2.5.1.19). Catalysed by 3-phosphoshikimate 1-carboxyvinyltransferase: aroA (UL81_03195).
Step 7: 5-O-(1-Carboxyvinyl)-3-phosphoshikimate => Chorismate. 5-O-(1-Carboxyvinyl)-3-phosphoshikimate <=> Chorismate + Orthophosphate (R01714, EC 4.2.3.5). Catalysed by chorismate synthase: aroC (UL81_06470).

## Phenylalanine biosynthesis, chorismate => phenylpyruvate => phenylalanine (module M00024, partly present)
Step 1: Chorismate <=> Prephenate (R01715, EC 5.4.99.5). Catalysed by chorismate mutase: UL81_03710.
Step 2: Prephenate => Phenylpyruvate. Prephenate <=> Phenylpyruvate + H2O + CO2 (R01373, EC 4.2.1.51). Catalysed by prephenate dehydratase: pheA (UL81_10870).
Step 3: Phenylpyruvate <=> L-Phenylalanine. L-Phenylalanine + 2-Oxoglutarate <=> Phenylpyruvate + L-Glutamate (R00694, EC 2.6.1.9). Catalysed by histidinol-phosphate aminotransferase: pat (UL81_00660), hisC (UL81_07605).

## Tyrosine biosynthesis, chorismate => HPP => tyrosine (module M00025, partly present)
Step 1: Chorismate <=> Prephenate. Reaction R01715 (UL81_03710), as in step 1 of module M00024.
Step 2: Prephenate <=> 3-(4-Hydroxyphenyl)pyruvate. Prephenate + NAD+ <=> 3-(4-Hydroxyphenyl)pyruvate + CO2 + NADH + H+ (R01728, EC 1.3.1.12). Catalysed by prephenate dehydrogenase: tyrA (UL81_00720).
Step 3: 3-(4-Hydroxyphenyl)pyruvate <=> L-Tyrosine. L-Tyrosine + 2-Oxoglutarate <=> 3-(4-Hydroxyphenyl)pyruvate + L-Glutamate (R00734, EC 2.6.1.9). Catalysed by histidinol-phosphate aminotransferase: pat, hisC.

## Further reactions
- L-Arogenate => L-Phenylalanine. L-Arogenate <=> L-Phenylalanine + H2O + CO2 (R00691, EC 4.2.1.51). Catalysed by prephenate dehydratase: pheA.
- Indoleglycerol phosphate <=> Indole. Indoleglycerol phosphate <=> Indole + D-Glyceraldehyde 3-phosphate (R02340, EC 4.2.1.20). Catalysed by tryptophan synthase alpha chain: trpA; tryptophan synthase beta chain: trpB2, trpB.
- Indole => L-Tryptophan. L-Serine + Indole <=> L-Tryptophan + H2O (R00674, EC 4.2.1.20). Catalysed by tryptophan synthase alpha chain: trpA; tryptophan synthase beta chain: trpB2, trpB.

## Modules complete in this genome
- Tryptophan biosynthesis, chorismate => tryptophan (M00023)
